Base excision repair - Anoxybacillus flavithermus
KEGG pathway afl03410
Organism: Anoxybacillus flavithermus (Prokaryotes > Bacteria > Bacilli > Anoxybacillus)
Derived from the reference map by orthology, which does not show that the pathway is active here.
Class: Genetic Information Processing > Replication and repair

Genes:
* nth (Aflv_1136): Predicted EndoIII-related endonuclease [K10773; EC 3.2.2.-, 4.2.99.18]
* ung (Aflv_2770): Uracil DNA glycosylase [K03648; EC 3.2.2.27]
* mutY (Aflv_0352): A/G-specific adenine glycosylase [K03575; EC 3.2.2.31]
* mutM (Aflv_0511): Formamidopyrimidine-DNA glycosylase [K10563; EC 3.2.2.23, 4.2.99.18]
* Aflv_0330: 3-methyladenine DNA glycosylase [K01247; EC 3.2.2.21]
* Aflv_0864: Endonuclease IV [K01151; EC 3.1.21.2]
* polA (Aflv_0510): DNA polymerase I [K02335; EC 2.7.7.7]
* Aflv_0724: Single-stranded DNA-specific exonuclease RecJ [K07462; EC 3.1.-.-]
* ligA (Aflv_0247): NAD-dependent DNA ligase [K01972; EC 6.5.1.2]
